# DNA damage response > nucleotide excision repair (NER) > multi-functional TFIIh complex > core module > subunit TFB5

Organism: Spirodela polyrhiza
Source: MapMan bin assignment (MapMan store resource 545)

Genes assigned to this bin (1):
- spipo16g0006000

Identifier: 14.6.3.2.7
Parent bin: DNA damage response > nucleotide excision repair (NER) > multi-functional TFIIh complex > core module
